Organism: Cohnella thailandensis. Proteins placed by automatic annotation (unreviewed entries).

Member: glutathione gamma-glutamate hydrolase (EC 3.4.19.13); gamma-glutamyltransferase (EC 2.3.2.2). Genes: ggt (H7B67_15430, A0A841T099)
  an S-substituted glutathione + H2O = an S-substituted L-cysteinylglycine + L-glutamate [RHEA:59468]
  an N-terminal (5-L-glutamyl)-[peptide] + an alpha-amino acid = 5-L-glutamyl amino acid + an N-terminal L-alpha-aminoacyl-[peptide] [RHEA:23904]
  glutathione + H2O = L-cysteinylglycine + L-glutamate [RHEA:28807]

Pathway: glutathione metabolism (sulfur metabolism) in Cohnella thailandensis.
